A KEGG organism pathway
Organism: Streptomyces noursei ZPM (Prokaryotes > Bacteria > Actinomycetota > Streptomyces)
The steps and any description are KEGG's general ones. This genome's genes are matched to them by orthology.

[Genes]
  SAZ_33760: neuraminidase [K01186; EC 3.2.1.18]
  SAZ_17350: beta-N-acetylhexosaminidase [K12373; EC 3.2.1.52]
  SAZ_18010: beta-N-acetylhexosaminidase [K12373; EC 3.2.1.52]
  SAZ_26940: beta-N-acetylglucosaminidase [K12373; EC 3.2.1.52]
  SAZ_36955: alpha-mannosidase [K01191; EC 3.2.1.24]

Name of this pathway: Other glycan degradation - Streptomyces noursei ZPM
KEGG pathway sall00511
Class: Metabolism > Glycan biosynthesis and metabolism
